Organism: Companilactobacillus farciminis. Proteins placed by automatic annotation (unreviewed entries).

Sub-pathway: 5,6,7,8-tetrahydrofolate from 7,8-dihydrofolate
Step 1 of 1: dihydrofolate reductase (EC 1.5.1.3). Genes: C5L30_001106 (A0A4R5NF28)
  (6S)-5,6,7,8-tetrahydrofolate + NADP(+) = 7,8-dihydrofolate + NADPH + H(+) [RHEA:15009]

Pathway: tetrahydrofolate biosynthesis (cofactor biosynthesis) in Companilactobacillus farciminis.
